# Sulfoquinovose metabolism - Escherichia coli BL21(DE3)
KEGG pathway ebe00566
Organism: Escherichia coli BL21(DE3) (Prokaryotes > Bacteria > Enterobacteria > Escherichia)
Projected from a reference pathway through KEGG orthologs, so not all of it need apply to this organism.

[Sulfoquinovose degradation, sulfoglycolytic Embden-Meyerhof pathway, beta-sulfoquinovose => (S)-DHPS (module M01049, complete in this genome)]
1) 6-Sulfo-beta-D-quinovose <=> 6-Deoxy-6-sulfo-D-fructose (R10765, EC 5.3.1.31). Catalysed by sulfoquinovose isomerase: yihS (B21_03714).
2) 6-Deoxy-6-sulfo-D-fructose => 6-Deoxy-6-sulfo-D-fructose 1-phosphate. ATP + 6-Deoxy-6-sulfo-D-fructose <=> ADP + 6-Deoxy-6-sulfo-D-fructose 1-phosphate (R10970, EC 2.7.1.184). Catalysed by sulfofructose kinase: yihV (B21_03717).
3) 6-Deoxy-6-sulfo-D-fructose 1-phosphate => (2S)-3-Sulfolactaldehyde. 6-Deoxy-6-sulfo-D-fructose 1-phosphate <=> Glycerone phosphate + (2S)-3-Sulfolactaldehyde (R10760, EC 4.1.2.57). Catalysed by sulfofructosephosphate aldolase: yihT (B21_03715).
4) (2S)-3-Sulfolactaldehyde => (2S)-2,3-Dihydroxypropane-1-sulfonate. (2S)-2,3-Dihydroxypropane-1-sulfonate + NAD+ <=> (2S)-3-Sulfolactaldehyde + NADH + H+ (R10719, EC 1.1.1.373). Catalysed by 4-hydroxybutyrate dehydrogenase / sulfolactaldehyde 3-reductase: yihU (B21_03716).

[Further reactions]
- (2R)-3-Sulfolactate <=> 3-Sulfopyruvate. (2R)-3-Sulfolactate + NAD+ <=> 3-Sulfopyruvate + NADH + H+ (R07136, EC 1.1.1.37). Catalysed by malate dehydrogenase: mdh (B21_03047).

[Other genes on the map]
- yihQ (B21_03712): alpha-glycosidase [K15922; EC 3.2.1.199]
- yihR (B21_03713): predicted aldose-1-epimerase [K28636; EC 5.1.3.43]

[Modules complete in this genome]
- Sulfoquinovose degradation, sulfoglycolytic Embden-Meyerhof pathway, beta-sulfoquinovose => (S)-DHPS (M01049)
